Folate polyglutamylation II

Organism: Vitis vinifera
Source: Plant Reactome R-VVN-1119484; GO: tetrahydrofolylpolyglutamate biosynthetic process (GO:0046901)

Inferred computationally, by protein orthology, from the curated rice pathway; names of forms and residue numbers follow that pathway's proteins.

Part of: Cofactor biosyntheses

Steps in order:

Step 1. Folatepolyglutamate(n)
Equation: a folylpolyglutamate(n+1) → L-Glu + a folylpolyglutamate(n)
Location: cytosol
Catalysed by: Vitvi19g00073, gamma-glutamyl-peptidase activity (EC 3.4.19.9)
Where:
  L-Glu = L-glutamate(1-)
Next: step 2

Step 2. a folylpolyglutamate(n)+L-glutamate+ATP->a folylpolyglutamate(n+1)+phosphate+ADP
Equation: a folylpolyglutamate(n) + L-Glu + ATP → a folylpolyglutamate(n+1) + Pi + ADP
Location: cytosol
Catalysed by: Vitvi13g00359, tetrahydrofolylpolyglutamate synthase activity (EC 6.3.2.17)
Next: step 1

Genes (2): Vitvi13g00359, Vitvi19g00073